MapMan bin: Protein biosynthesis > ribosome biogenesis > large ribosomal subunit (LSU) > LSU proteome > component RPL28
Species: Eucalyptus grandis
Database: MapMan bin assignment (PLAZA 5.0)
Identifier: 17.1.2.1.29
Parent bin: Protein biosynthesis > ribosome biogenesis > large ribosomal subunit (LSU) > LSU proteome

Genes assigned to this bin (2):
- LOC104423040 (60S ribosomal protein L28-2)
- LOC104449945 (60S ribosomal protein L28-2)
